thiamine diphosphate biosynthesis IV (eukaryotes)

Organism: Brassica oleracea var. capitata
Source: Boleracea_capitataCyc enzyme list, placed on PMN pathways by enzyme name (computationally predicted pathway/genome database)

Steps:
1. 4-methyl-5-(2-phosphooxyethyl)thiazole + 4-amino-2-methyl-5-(diphosphooxymethyl)pyrimidine + H+ => thiamine phosphate + diphosphate (EC 2.5.1.3; THI-P-SYN-RXN)
   enzyme: thiamine phosphate synthase, encoded by Bol007026
2. thiamine phosphate + H2O => thiamine + phosphate (EC 3.1.3.100; RXNQT-4191)
   no enzyme is linked to this step in the database
3. thiamine + ATP => H+ + thiamine diphosphate + AMP (EC 2.7.6.2; THIAMIN-PYROPHOSPHOKINASE-RXN)
   enzyme: thiamine pyrophosphokinase, encoded by Bol035906, Bol040783

Genes (3): Bol007026, Bol035906, Bol040783

Identifier: PWY-6908
Synonyms: thiamin diphosphate biosynthesis IV (eukaryotes); vitamin B1 biosynthesis IV (eukaryotes); thiamine diphosphate biosynthesis (plants)
Pathway class: Thiamine Diphosphate Biosynthesis
Part of: superpathway of thiamine diphosphate biosynthesis III (eukaryotes)
Linked pathways: 4-amino-2-methyl-5-(diphosphooxymethyl)pyrimidine -> 4-amino-2-methyl-5-diphosphomethylpyrimidine biosynthesis II; 4-methyl-5-(2-phosphooxyethyl)thiazole -> thiazole biosynthesis III (eukaryotes)
Evidence in the reference record: computational

Summary (from the reference record of this pathway):
General Background Thiamine diphosphate, also known as vitamin B1, is known to play a fundamental role in energy metabolism. It is an essential cofactor for a variety of enzymes such as transketolase, pyruvate dehydrogenase, pyruvate decarboxylase, and α-ketoglutarate dehydrogenase [PMID 15326535]. Its discovery followed from the original early research on the anti-beriberi factor found in rice bran. Beriberi, a neurological disease, was particularly prevalent in Asia, where the refining of rice resulted in the removal of the thiamine-containing husk. Thiamine is synthesized de novo by microorganisms, plants and some lower eukaryotes (e.g. Plasmodium), but not by higher eukaryotes, which must obtain it through their diet. About This Pathway Thiamine biosynthesis is composed of the separate formation of the pyrimidine and thiazole moieties, which are subsequently coupled to form thiamine phosphate (see thiamine diphosphate biosynthesis II (Bacillus)). This pathway describes the last part of the thiamine biosynthesis pathway in Staphylococcus aureus - the coupling of the two moieties of thiamine, the thiazole and the pyrimidine, forming thiamine phosphate, and its phosphorylation to the biologically active form, thiamine diphosphate. While most bacteria achieve this phosphorylation in a single step, catalyzed by thiamine monophosphate kinase (thiL) (see thiamine diphosphate biosynthesis II (Bacillus)), eukaryotes lack that enzyme and instead utilize a pathway where thiamine phosphate is first dephosphorylated to thiamine, which is then diphosphorylated to thiamine diphosphate (see superpathway of thiamine diphosphate biosynthesis III (eukaryotes)) [PMID 19888457]. The first step in this pathway is catalyzed in Arabidopsis by the TH1 gene product, a multifunctional, chloroplast-localized protein capable of catalyzing several sequential steps in thiamine (vitamin B1) biosynthesis [PMID 17174261, 16666289]. The next step, Thiamine phosphate phosphatase, has been detected in partially purified Arabidopsis extracts, and was associated with a low molecular weight (~10 kD) protein [PMID 16666289]. However, the exact identity of this enzyme is still not known. The last step in the pathway is catalyzed in Arabidopsis by two similar cytosolic proteins, TPK1 and TPK2 [PMID 17611796]. The subcellular compartmentalization of thiamine biosynthesis is a subject of on-going investigation. While the Arabidopsis proteins TH1, ThiC, and TH1, which catalyze the early parts of the pathway, all localize to the chloroplasts [PMID 18048325, 18332905, 17174261, 11575719], the downstream TPK1 and TPK2 enzymes are both cytosolic in Arabidopsis [PMID 17611796], suggesting that intermediates in the vitamin B1 biosynthesis pathway may need to be transported out of organelles for TPP synthesis to be completed.
